Ribosome biogenesis in eukaryotes - Leishmania panamensis
KEGG pathway lpan03008
Organism: Leishmania panamensis (Eukaryotes > Protists > Euglenozoa > Kinetoplasts)
Genes are placed on KEGG's reference pathway by orthology. The organism may not use every step.
Only part of this genome's gene assignments is listed here.
Class: Genetic Information Processing > Translation

Ribosomes are the cellular factories responsible for making proteins. In eukaryotes, ribosome biogenesis involves the production and correct assembly of four rRNAs and about 80 ribosomal proteins. It requires hundreds of factors not present in the mature particle. In the absence of these proteins, ribosome biogenesis is stalled and cell growth is terminated even under optimal growth conditions. The primary pre-rRNA transcript is assembled into the 90S pre-ribosome, which contains both 40S and 60S assembly factors. Within this complex, the pre-rRNA is cleaved. pre-60S ribosomes are subjected to several sequential processing steps in the nucleoplasm involving numerous assembly intermediates before it is exported to the cytoplasm and matured into the 60S ribosomal subunit. The pre-40S ribosome is matured to the small ribosomal subunit in the cytoplasm by cleavage.

Genes:
LPMP_355210: protein kinase ck2 regulatory subunit, putative [K03115]
LPMP_350920: eukaryotic translation initiation factor 6 (eIF-6), putative [K03264]
LPMP_331950: nucleolar GTP-binding protein, putative [K06943]
LPMP_301420: RIO-like kinase, putative [K07179; EC 2.7.11.1]
LPMP_251450: GTP-binding protein, putative [K07936]
LPMP_212080: centromere/microtubule binding protein cbf5, putative [K11131; EC 5.4.99.-]
LPMP_060240: 5'-3' exonuclease, putative [K12618; EC 3.1.13.-]
LPMP_271690: hypothetical protein [K14284]
LPMP_321170: exportin 1, putative [K14290]
LPMP_050200: hypothetical protein [K14539; EC 3.6.1.-]
LPMP_354330: hypothetical protein [K14554]
LPMP_320740: hypothetical protein [K14560]
LPMP_190070: fibrillarin, putative [K14563; EC 2.1.1.-]
LPMP_320170: hypothetical protein [K14567]
LPMP_322950: RNA-binding protein, putative [K14573]
